IMP biosynthesis via de novo pathway in Fontimonas thermophila

Class: Purine metabolism. Proteins placed by automatic annotation (unreviewed entries).

Sub-pathway: IMP from 5-formamido-1-(5-phospho-D-ribosyl)imidazole-4-carboxamide
Step 1 of 1: IMP cyclohydrolase (EC 3.5.4.10); phosphoribosylaminoimidazolecarboxamide formyltransferase (EC 2.1.2.3). Genes: purH (SAMN04488120_108115, A0A1I2JLE1)
  IMP + H2O = 5-formamido-1-(5-phospho-D-ribosyl)imidazole-4-carboxamide [RHEA:18445]
  (6R)-10-formyltetrahydrofolate + 5-amino-1-(5-phospho-beta-D-ribosyl)imidazole-4-carboxamide = 5-formamido-1-(5-phospho-D-ribosyl)imidazole-4-carboxamide + (6S)-5,6,7,8-tetrahydrofolate [RHEA:22192]

Sub-pathway: N(1)-(5-phospho-D-ribosyl)glycinamide from 5-phospho-alpha-D-ribose 1-diphosphate
Step 1 of 2: amidophosphoribosyltransferase (EC 2.4.2.14). Genes: purF (SAMN04488120_102108, A0A1I2HMZ8)
  5-phospho-beta-D-ribosylamine + L-glutamate + diphosphate = 5-phospho-alpha-D-ribose 1-diphosphate + L-glutamine + H2O [RHEA:14905]
Step 2 of 2: phosphoribosylamine--glycine ligase (EC 6.3.4.13). Genes: purD (SAMN04488120_11438, A0A1I2K7J1)
  5-phospho-beta-D-ribosylamine + glycine + ATP = N(1)-(5-phospho-beta-D-ribosyl)glycinamide + ADP + phosphate + H(+) [RHEA:17453]

Sub-pathway: N(2)-formyl-N(1)-(5-phospho-D-ribosyl)glycinamide from N(1)-(5-phospho-D-ribosyl)glycinamide (10-formyl THF route)
Step 1 of 1: phosphoribosylglycinamide formyltransferase 1 (EC 2.1.2.2). Genes: purN (SAMN04488120_10485, A0A1I2ISA2)
  N(1)-(5-phospho-beta-D-ribosyl)glycinamide + (6R)-10-formyltetrahydrofolate = N(2)-formyl-N(1)-(5-phospho-beta-D-ribosyl)glycinamide + (6S)-5,6,7,8-tetrahydrofolate + H(+) [RHEA:15053]

Sub-pathway: N(2)-formyl-N(1)-(5-phospho-D-ribosyl)glycinamide from N(1)-(5-phospho-D-ribosyl)glycinamide (formate route)
Step 1 of 1: phosphoribosylglycinamide formyltransferase 2 (EC 6.3.1.21). Genes: purT (SAMN04488120_10997, A0A1I2JTG6)
  N(1)-(5-phospho-beta-D-ribosyl)glycinamide + formate + ATP = N(2)-formyl-N(1)-(5-phospho-beta-D-ribosyl)glycinamide + ADP + phosphate + H(+) [RHEA:24829]

Sub-pathway: 5-amino-1-(5-phospho-D-ribosyl)imidazole from N(2)-formyl-N(1)-(5-phospho-D-ribosyl)glycinamide
Step 1 of 2: phosphoribosylformylglycinamidine synthase (EC 6.3.5.3). Genes: purL (SAMN04488120_10544, A0A1I2J018)
  N(2)-formyl-N(1)-(5-phospho-beta-D-ribosyl)glycinamide + L-glutamine + ATP + H2O = 2-formamido-N(1)-(5-O-phospho-beta-D-ribosyl)acetamidine + L-glutamate + ADP + phosphate + H(+) [RHEA:17129]
Step 2 of 2: phosphoribosylformylglycinamidine cyclo-ligase (EC 6.3.3.1). Genes: purM (SAMN04488120_10484, A0A1I2IM46)
  2-formamido-N(1)-(5-O-phospho-beta-D-ribosyl)acetamidine + ATP = 5-amino-1-(5-phospho-beta-D-ribosyl)imidazole + ADP + phosphate + H(+) [RHEA:23032]

Sub-pathway: 5-amino-1-(5-phospho-D-ribosyl)imidazole-4-carboxylate from 5-amino-1-(5-phospho-D-ribosyl)imidazole (N5-CAIR route)
Step 1 of 2: 5-(carboxyamino)imidazole ribonucleotide synthase (EC 6.3.4.18). Genes: purK (SAMN04488120_101178, A0A1I2H6Z4)
  5-amino-1-(5-phospho-beta-D-ribosyl)imidazole + hydrogencarbonate + ATP = 5-carboxyamino-1-(5-phospho-D-ribosyl)imidazole + ADP + phosphate + 2 H(+) [RHEA:19317]
Step 2 of 2: 5-(carboxyamino)imidazole ribonucleotide mutase (EC 5.4.99.18). Genes: purE (SAMN04488120_101177, A0A1I2H6D5)
  5-carboxyamino-1-(5-phospho-D-ribosyl)imidazole + H(+) = 5-amino-1-(5-phospho-D-ribosyl)imidazole-4-carboxylate [RHEA:13193]

Sub-pathway: 5-amino-1-(5-phospho-D-ribosyl)imidazole-4-carboxamide from 5-amino-1-(5-phospho-D-ribosyl)imidazole-4-carboxylate
Step 1 of 2: phosphoribosylaminoimidazolesuccinocarboxamide synthase (EC 6.3.2.6). Genes: purC (SAMN04488120_105180, A0A1I2J4P7)
  5-amino-1-(5-phospho-D-ribosyl)imidazole-4-carboxylate + L-aspartate + ATP = (2S)-2-[5-amino-1-(5-phospho-beta-D-ribosyl)imidazole-4-carboxamido]succinate + ADP + phosphate + 2 H(+) [RHEA:22628]
Step 2 of 2: adenylosuccinate lyase (EC 4.3.2.2). Genes: SAMN04488120_102206 (A0A1I2HU63)
  (2S)-2-[5-amino-1-(5-phospho-beta-D-ribosyl)imidazole-4-carboxamido]succinate = 5-amino-1-(5-phospho-beta-D-ribosyl)imidazole-4-carboxamide + fumarate [RHEA:23920]
  N(6)-(1,2-dicarboxyethyl)-AMP = fumarate + AMP [RHEA:16853]

Sub-pathway: formate from 10-formyl-5,6,7,8-tetrahydrofolate
Step 1 of 1: formyltetrahydrofolate deformylase (EC 3.5.1.10). Genes: purU (SAMN04488120_10348, A0A1I2I4X9)
  (6R)-10-formyltetrahydrofolate + H2O = (6S)-5,6,7,8-tetrahydrofolate + formate + H(+) [RHEA:19833]
